Protein homeostasis > ubiquitin-proteasome system > 26S proteasome > 20S core particle > alpha-type components > component alpha type-4
Brachypodium distachyon, MapMan bin assignment (PLAZA 5.0)

Identifier: 19.2.5.1.1.4
Parent bin: Protein homeostasis > ubiquitin-proteasome system > 26S proteasome > 20S core particle > alpha-type components

Genes assigned to this bin (2):
- LOC100832386 (proteasome subunit alpha type-7-B)
- LOC100839843 (proteasome subunit alpha type-7-A)
